A KEGG organism pathway
Organism: Actinomyces gaoshouyii (Prokaryotes > Bacteria > Actinomycetota > Actinomyces)
Projected from a reference pathway through KEGG orthologs, so not all of it need apply to this organism.

[Interactions and regulation (reference wiring, genes placed by orthology)]
* B6G06_09740 [luxS] is linked to R-THMF (relation type not given).

[Genes]
* B6G06_09740: S-ribosylhomocysteine lyase [K07173; EC 4.4.1.21]
* B6G06_05455: anthranilate synthase component I [K01657; EC 4.1.3.27]
* B6G06_05460: anthranilate synthase component II [K01658; EC 4.1.3.27]
* B6G06_07665: rhamnosyltransferase [K12990; EC 2.4.1.-]
* B6G06_05170: 3-deoxy-7-phosphoheptulonate synthase class II [K01626; EC 2.5.1.54]
* B6G06_02405: long-chain fatty acid--CoA ligase [K01897; EC 6.2.1.3]
* B6G06_02410: long-chain fatty acid--CoA ligase [K01897; EC 6.2.1.3]
* B6G06_05740: long-chain fatty acid--CoA ligase [K01897; EC 6.2.1.3]
* B6G06_08925: Crp/Fnr family transcriptional regulator [K10914]
* B6G06_09655: riboflavin biosynthesis protein RibD [K11752; EC 3.5.4.26, 1.1.1.193]
* B6G06_01430: peptide ABC transporter substrate-binding protein [K15580]
* B6G06_01435: ABC transporter permease [K15581]
* B6G06_01440: peptide ABC transporter permease [K15582]
* B6G06_01445: ABC transporter ATP-binding protein [K10823]
* B6G06_02790: ABC transporter permease [K02033]
* B6G06_02795: ABC transporter [K02031]
* B6G06_02800: ABC transporter ATP-binding protein [K02032]
* B6G06_09970: membrane protein insertase YidC [K03217]
* B6G06_01895: preprotein translocase subunit SecE [K03073]
* B6G06_04695: preprotein translocase subunit SecG [K03075]
* B6G06_07125: preprotein translocase subunit SecY [K03076]
* B6G06_04130: preprotein translocase subunit YajC [K03210]
* B6G06_07505: preprotein translocase subunit SecA [K03070; EC 7.4.2.8]
* B6G06_06035: signal recognition particle-docking protein FtsY [K03110]
* B6G06_06025: signal recognition particle protein [K03106; EC 3.6.5.4]

Name of this pathway: Quorum sensing - Actinomyces gaoshouyii
KEGG pathway actp02024
Class: Cellular Processes > Cellular community - prokaryotes
